RNA processing > mRNA silencing > miRNA pathway > pri-miRNA recruitment factor (STV1)
Brassica napus, MapMan bin assignment (PLAZA 5.0)

Identifier: 16.9.2.3
Parent bin: RNA processing > mRNA silencing > miRNA pathway

Genes assigned to this bin (9):
- A04p06490
- A05p09250
- A07p21370
- A09p46100
- C03p23700
- C04p11520
- C04p39940
- C06p20920
- C08p28340
